A KEGG organism pathway
Organism: Oceanicoccus sagamiensis (Prokaryotes > Bacteria > other Gammaproteobacteria > Oceanicoccus)
Genes are placed on KEGG's reference pathway by orthology. The organism may not use every step.

Genes
- BST96_09645: RNA chaperone Hfq [K03666]
- BST96_10390: RNA chaperone Hfq [K03666]
- BST96_09375: anthranilate synthase component I [K01657; EC 4.1.3.27]
- BST96_09380: anthranilate/aminodeoxychorismate synthase component II [K01658; EC 4.1.3.27]
- BST96_14705: 3-deoxy-7-phosphoheptulonate synthase [K01626; EC 2.5.1.54]
- BST96_18105: 3-deoxy-7-phosphoheptulonate synthase [K01626; EC 2.5.1.54]
- BST96_18225: 3-deoxy-7-phosphoheptulonate synthase [K01626; EC 2.5.1.54]
- BST96_13930: signal peptide prediction [K02055]
- BST96_00455: long-chain fatty acid--CoA ligase [K01897; EC 6.2.1.3]
- BST96_02725: acyl-CoA synthase [K01897; EC 6.2.1.3]
- BST96_14875: long-chain fatty acid--CoA ligase [K01897; EC 6.2.1.3]
- BST96_05570: transcriptional regulator Crp [K10914]
- BST96_12010: hypothetical protein [K10914]
- BST96_13560: hypothetical protein [K10914]
- BST96_15140: Crp/Fnr family transcriptional regulator [K10914]
- BST96_09975: GTP cyclohydrolase II [K01497; EC 3.5.4.25]
- BST96_09915: riboflavin biosynthesis protein RibD [K11752; EC 3.5.4.26, 1.1.1.193]
- BST96_00720: hypothetical protein [K18139]
- BST96_06915: hypothetical protein [K03217]
- BST96_07605: membrane protein insertase YidC [K03217]
- BST96_10120: preprotein translocase subunit SecE [K03073]
- BST96_02110: preprotein translocase subunit SecG [K03075]
- BST96_10310: preprotein translocase subunit SecY [K03076]
- BST96_19525: preprotein translocase subunit YajC [K03210]
- BST96_11705: preprotein translocase subunit SecA [K03070; EC 7.4.2.8]
- BST96_16155: prepilin peptidase [K03070; EC 7.4.2.8]
- BST96_08650: signal recognition particle-docking protein FtsY [K03110]
- BST96_05375: protein-export chaperone SecB [K03071]
- BST96_15485: signal recognition particle protein [K03106; EC 3.6.5.4]

This pathway is Quorum sensing - Oceanicoccus sagamiensis.
KEGG pathway osg02024
Class: Cellular Processes > Cellular community - prokaryotes
